# RNA biosynthesis > RNA polymerase II-dependent transcription > transcription initiation

Organism: Carpinus fangiana
Source: MapMan bin assignment (PLAZA 5.0)

RNA biosynthesis > RNA polymerase II-dependent transcription > transcription initiation > basal transcription factor (TFIIb) (2):
Cfa009808, Cfa016793

RNA biosynthesis > RNA polymerase II-dependent transcription > transcription initiation > TFIIe basal transcription factor heterodimer (4):
- Cfa026945
- Cfa016042
- Cfa020619
- Cfa012141

RNA biosynthesis > RNA polymerase II-dependent transcription > transcription initiation > TFIIf basal transcription factor heterodimer (4):
- Cfa024374
- Cfa013895
- Cfa001605
- Cfa000110

RNA biosynthesis > RNA polymerase II-dependent transcription > transcription initiation > TFIIh basal transcription factor complex (12):
Cfa026643 Cfa026287 Cfa012029 Cfa016940 Cfa012202 Cfa025530 Cfa000697 Cfa020788 Cfa006132 Cfa016005 Cfa012640 Cfa023957

RNA biosynthesis > RNA polymerase II-dependent transcription > transcription initiation > TATA box-binding protein (TBP) regulation (4):
Cfa017683, Cfa019843, Cfa010969, Cfa021683

RNA biosynthesis > RNA polymerase II-dependent transcription > transcription initiation > SNAP snRNA transcription factor complex (3):
Cfa019696, Cfa002678, Cfa008808

Identifier: 15.3.3
Parent bin: RNA biosynthesis > RNA polymerase II-dependent transcription
Child terms with annotated genes: RNA biosynthesis > RNA polymerase II-dependent transcription > transcription initiation > basal transcription factor (TFIIb) (2); RNA biosynthesis > RNA polymerase II-dependent transcription > transcription initiation > TFIIe basal transcription factor heterodimer (4); RNA biosynthesis > RNA polymerase II-dependent transcription > transcription initiation > TFIIf basal transcription factor heterodimer (4); RNA biosynthesis > RNA polymerase II-dependent transcription > transcription initiation > TFIIh basal transcription factor complex (12); RNA biosynthesis > RNA polymerase II-dependent transcription > transcription initiation > TATA box-binding protein (TBP) regulation (4); RNA biosynthesis > RNA polymerase II-dependent transcription > transcription initiation > SNAP snRNA transcription factor complex (3)
